Histidine biosynthesis in Cylindrospermopsis raciborskii N8

Genome GCF_018139025.1 (Cyanobacteriota); 10 of 11 orthologous groups present.

- PrsA, Phosphoribosylpyrophosphate synthetase (COG0462; EC 2.7.6.1): J9B92_RS07220 (WP_057178355.1, 338 aa)
  D-ribose 5-phosphate + ATP = 5-phospho-alpha-D-ribose 1-diphosphate + AMP + H(+)
- HisG, ATP phosphoribosyltransferase (COG0040; EC 2.4.2.17): J9B92_RS13090 (WP_040009096.1, 212 aa)
  1-(5-phospho-beta-D-ribosyl)-ATP + diphosphate = 5-phospho-alpha-D-ribose 1-diphosphate + ATP
- HisI2, Phosphoribosyl-ATP pyrophosphohydrolase (COG0140; EC 3.6.1.31): J9B92_RS09015 (WP_006275658.1, 217 aa)
  1-(5-phospho-beta-D-ribosyl)-ATP + H2O = 1-(5-phospho-beta-D-ribosyl)-5'-AMP + diphosphate + H(+)
- HisI1, Phosphoribosyl-AMP cyclohydrolase (COG0139; EC 3.5.4.19): J9B92_RS09015 (WP_006275658.1, 217 aa)
  1-(5-phospho-beta-D-ribosyl)-5'-AMP + H2O = 1-(5-phospho-beta-D-ribosyl)-5-[(5-phospho-beta-D-ribosylamino)methylideneamino]imidazole-4-carboxamide
- HisA, Phosphoribosylformimino-5-aminoimidazole carboxamide ribonucleotide (ProFAR) isomerase (COG0106; EC 5.3.1.16): J9B92_RS01495 (WP_057177053.1, 257 aa)
  1-(5-phospho-beta-D-ribosyl)-5-[(5-phospho-beta-D-ribosylamino)methylideneamino]imidazole-4-carboxamide = 5-[(5-phospho-1-deoxy-D-ribulos-1-ylimino)methylamino]-1-(5-phospho-beta-D-ribosyl)imidazole-4-carboxamide
- HisF, Imidazole glycerol-phosphate, synthase subunit (COG0107; EC 4.3.2.10): J9B92_RS16415 (WP_211941978.1, 257 aa)
  5-[(5-phospho-1-deoxy-D-ribulos-1-ylimino)methylamino]-1-(5-phospho-beta-D-ribosyl)imidazole-4-carboxamide + L-glutamine = D-erythro-1-(imidazol-4-yl)glycerol 3-phosphate + 5-amino-1-(5-phospho-beta-D-ribosyl)imidazole-4-carboxamide + L-glutamate + H(+)
- HisH, Imidazole glycerol-phosphate synthase, glutamine amidotransferase subunit (COG0118; EC 4.3.2.10): J9B92_RS06865 (WP_006276363.1, 211 aa)
  5-[(5-phospho-1-deoxy-D-ribulos-1-ylimino)methylamino]-1-(5-phospho-beta-D-ribosyl)imidazole-4-carboxamide + L-glutamine = D-erythro-1-(imidazol-4-yl)glycerol 3-phosphate + 5-amino-1-(5-phospho-beta-D-ribosyl)imidazole-4-carboxamide + L-glutamate + H(+)
- HisB2, Imidazole glycerol-phosphate dehydratase (COG0131; EC 4.2.1.19): J9B92_RS11220 (WP_057178852.1, 198 aa)
  D-erythro-1-(imidazol-4-yl)glycerol 3-phosphate = 3-(imidazol-4-yl)-2-oxopropyl phosphate + H2O
- HisB1/GmhB, Histidinol phosphatase, HAD superfamily (COG0241; EC 3.1.3.15): J9B92_RS07680 (WP_211942340.1, 180 aa), J9B92_RS08170 (WP_211942390.1, 185 aa), J9B92_RS08225 (WP_211942397.1, 176 aa)
  L-histidinol phosphate + H2O = L-histidinol + phosphate
- HisD, Histidinol dehydrogenase (COG0141; EC 1.1.1.23): J9B92_RS12970 (WP_057177197.1, 433 aa)
  L-histidinol + 2 NAD(+) + H2O = L-histidine + 2 NADH + 3 H(+)
Not found in this genome: HIS2 (COG1387)
